One subsystem of Lactobacillus kisonensis DSM 19906 = JCM 15041 (Tjmoutinho/Lactobacillus), a genome-scale metabolic model of Lentilactobacillus kisonensis DSM 19906 = JCM 15041: 3 reactions and 3 genes.
The model file names no subsystems; reactions are grouped by the subsystem or pathway that their identifiers have in BiGG, VMH, KEGG or MetaCyc, so a group may be only a fragment of its pathway.

1. (R,R)-Butane-2,3-diol:NAD+ oxidoreductase, EC 1.1.1.4
   NAD + BDOH ⇌ NADH + H+ + ACTN  (cytosol)
   Genes: 1423766_._4_._peg_._2645

2. (R)-Acetoin racemase, EC 5.1.2.4
   ACTN ⇌ (S)-Acetoin  (cytosol)
   Genes: 1423766_._4_._peg_._182 or 1423766_._4_._peg_._2606

3. Acetoin:NAD+ oxidoreductase, EC 1.1.1.-, 1.1.1.304, 1.1.1.5
   NAD + ACTN ⇌ NADH + H+ + DTYL  (cytosol)
   Genes: 1423766_._4_._peg_._2645

Subsystem: Butanoate metabolism